Organism: Xenopus tropicalis

Inferred computationally, by protein orthology, from the curated human pathway; names of forms and residue numbers follow that pathway's proteins.

Steps:

Step 1. NGF homodimer binds to p75NTR
Reaction: NGFR [plasma membrane] + mature beta-NGF homodimer [extracellular region] -> mature NGF homodimer:p75NTR [plasma membrane]
Where:
  mature beta-NGF homodimer = complex of 2 NGF
  mature NGF homodimer:p75NTR = complex of NGFR, mature beta-NGF homodimer
PMID: 17196528, 15131306, 8120051
Leads on, in another pathway, to: p75NTR interacts with RIP2

Members (2): ngf, ngfr

Pathway: NFG and proNGF binds to p75NTR
Reactome R-XTR-205017; GO: neurotrophin TRK receptor signaling pathway (GO:0048011)

Part of: p75 NTR receptor-mediated signalling